Protoporphyrin-IX biosynthesis in Thiopseudomonas denitrificans

Class: Porphyrin-containing compound metabolism. Proteins placed by automatic annotation (unreviewed entries).

Sub-pathway: 5-aminolevulinate from L-glutamyl-tRNA(Glu)
Step 1 of 2: glutamyl-tRNA reductase (EC 1.2.1.70). Genes: hemA (DFQ45_103144, A0A4R6U007)
  (S)-4-amino-5-oxopentanoate + tRNA(Glu) + NADP(+) = L-glutamyl-tRNA(Glu) + NADPH + H(+) [RHEA:12344]
Step 2 of 2: glutamate-1-semialdehyde 2,1-aminomutase (EC 5.4.3.8). Genes: hemL (DFQ45_10336, A0A4R6U2D3)
  (S)-4-amino-5-oxopentanoate = 5-aminolevulinate [RHEA:14265]

Sub-pathway: coproporphyrinogen-III from 5-aminolevulinate
Step 1 of 4: porphobilinogen synthase (EC 4.2.1.24). Genes: DFQ45_11530 (A0A4R6TVK2)
  2 5-aminolevulinate = porphobilinogen + 2 H2O + H(+) [RHEA:24064]
Step 2 of 4: hydroxymethylbilane synthase (EC 2.5.1.61). Genes: hemC (DFQ45_10227, A0A4R6U477)
  4 porphobilinogen + H2O = hydroxymethylbilane + 4 NH4(+) [RHEA:13185]
Step 3 of 4: uroporphyrinogen-III synthase (EC 4.2.1.75). Genes: DFQ45_10228 (A0A4R6TZD7)
  hydroxymethylbilane = uroporphyrinogen III + H2O [RHEA:18965]
Step 4 of 4: uroporphyrinogen decarboxylase (EC 4.1.1.37). Genes: hemE (DFQ45_10877, A0A4V3D4R8)
  uroporphyrinogen III + 4 H(+) = coproporphyrinogen III + 4 CO2 [RHEA:19865]

Sub-pathway: protoporphyrinogen-IX from coproporphyrinogen-III (AdoMet route)
Step 1 of 1: coproporphyrinogen dehydrogenase (EC 1.3.98.3). Genes: DFQ45_102272 (A0A4R6U0V1)
  coproporphyrinogen III + 2 S-adenosyl-L-methionine = protoporphyrinogen IX + 2 5'-deoxyadenosine + 2 L-methionine + 2 CO2 [RHEA:15425]

Sub-pathway: protoporphyrinogen-IX from coproporphyrinogen-III (O2 route)
Step 1 of 1: coproporphyrinogen oxidase (EC 1.3.3.3). Genes: hemF (DFQ45_105131, A0A4R6TWI8)
  coproporphyrinogen III + O2 + 2 H(+) = protoporphyrinogen IX + 2 CO2 + 2 H2O [RHEA:18257]

Sub-pathway: protoporphyrin-IX from protoporphyrinogen-IX
Step 1 of 1. Genes: DFQ45_11831 (A0A4R6TT42)
  protoporphyrinogen IX + 3 A = protoporphyrin IX + 3 AH2 [RHEA:62000]
